MapMan bin: Solute transport > carrier-mediated transport > APC superfamily > AAAP family > solute transporter (AAAP)
Species: Musa acuminata
Database: MapMan bin assignment (PLAZA 5.0)
Identifier: 24.2.3.4.7
Parent bin: Solute transport > carrier-mediated transport > APC superfamily > AAAP family

Genes assigned to this bin (13):
Ma01_g09120, Ma03_g00800, Ma04_g22960, Ma05_g10400, Ma06_g00160, Ma06_g08530, Ma06_g36020, Ma06_g37300, Ma07_g19400, Ma07_g21570, Ma07_g23720, Ma08_g25280, Ma10_g29700
